Organism: Lotus japonicus
Source: MapMan bin assignment (MapMan store resource 543)

Genes assigned to this bin (3):
- lotjagi2g1v0140300
- lotjagi1g1v0580700
- lotjagi5g1v0189100

MapMan bin: Cytoskeleton organisation > microtubular network > Kinesin microtubule-based motor protein activities > motor protein (Kinesin-10)
Identifier: 20.1.3.9
Parent bin: Cytoskeleton organisation > microtubular network > Kinesin microtubule-based motor protein activities
